Organism: Hydrogenovibrio crunogenus. Proteins placed by automatic annotation (unreviewed entries).

Other members. Genes: lspA (GHNINEIG_00526, A0A4P7NXV9)

Pathway: lipoprotein biosynthesis (signal peptide cleavage) (protein modification) in Hydrogenovibrio crunogenus.
